Eremothecium_sinecaudum (Yeast-Species-GEMs, models): Butanoate metabolism
Organism: Eremothecium sinecaudum
7 reactions and 5 genes.

1. 2-aceto-2-hydroxybutanoate synthase, EC 2.2.1.6
   2-oxobutanoate + H+ + pyruvate -> (S)-2-acetyl-2-hydroxybutanoate + carbon dioxide  (mitochondrion)
   Genes: (A0A0X8HRC3_9SACH and A0A109V045_9SACH) or A0A109V045_9SACH
   KEGG R08648; MetaNetX MNXR95260

2. acetolactate synthase, EC 2.2.1.6
   H+ + 2 pyruvate -> 2-acetyllactic acid + carbon dioxide  (mitochondrion)
   Genes: (A0A0X8HRC3_9SACH and A0A109V045_9SACH) or A0A109V045_9SACH
   KEGG R00006; MetaNetX MNXR106335

3. acetyl-CoA C-acetyltransferase, EC 2.3.1.9
   2 acetyl-CoA <-> acetoacetyl-CoA + coenzyme A  (cytoplasm)
   Genes: A0A0X8HRE7_9SACH
   MetaNetX MNXR95194

4. hydroxymethylglutaryl CoA synthase, EC 2.3.3.10
   acetoacetyl-CoA + acetyl-CoA + H2O -> 3-hydroxy-3-methylglutaryl-CoA + coenzyme A + H+  (cytoplasm)
   Genes: A0A0X8HU50_9SACH
   KEGG R01978; MetaNetX MNXR107257

5. acetyl-CoA C-acetyltransferase, EC 2.3.1.9
   2 acetyl-CoA <-> acetoacetyl-CoA + coenzyme A  (mitochondrion)
   Genes: A0A0X8HRE7_9SACH
   MetaNetX MNXR95194

6. hydroxymethylglutaryl CoA synthase, EC 2.3.3.10
   acetoacetyl-CoA + acetyl-CoA + H2O -> 3-hydroxy-3-methylglutaryl-CoA + coenzyme A + H+  (mitochondrion)
   Genes: A0A0X8HU50_9SACH
   KEGG R01978; MetaNetX MNXR107257

7. succinate-semialdehyde dehydrogenase (NADP), EC 1.2.1.16
   H2O + NADP(+) + succinic semialdehyde -> 2 H+ + NADPH + succinate  (cytoplasm)
   Genes: A0A109UYA4_9SACH
   KEGG R00714; MetaNetX MNXR104541